DNA damage response > homologous recombination repair (HR) > Smc5-Smc6 complex > NSE1-NSE3-NSE4 subcomplex > ubiquitin ligase component NSE1
Carpinus fangiana, MapMan bin assignment (PLAZA 5.0)

Identifier: 14.3.6.2.2
Parent bin: DNA damage response > homologous recombination repair (HR) > Smc5-Smc6 complex > NSE1-NSE3-NSE4 subcomplex

Genes assigned to this bin (2):
- Cfa026181
- Cfa013848
